Drought escape (DE) via ABA-dependent pathway

Organism: Aegilops tauschii
Source: Plant Reactome R-ATA-9928995

Inferred computationally, by protein orthology, from the curated rice pathway; names of forms and residue numbers follow that pathway's proteins.

Part of: Mild drought

Steps (the source gives no order; links and order are inferred where one step's product is used by another):

(1) Expression of bZIP23 (ABA-dependent)
Outputs: LOC109750110
Location: nucleoplasm
Next: step 2

(2) Expression of TOC1 (ABA-dependent)
Outputs: LOC109758229
Location: nucleoplasm
Activated by: LOC109750110
Next: step 4

(3) Expression of Ehd2 (ABA-dependent)
Outputs: AET6Gv20332200
Location: nucleoplasm
Next: step 4

(4) Expression of florigens (ABA-dependent)
Outputs: LOC109785977
Location: nucleoplasm
Activated by: AET6Gv20332200 | LOC109758229

(5) Expression of PhyB (ABA-dependent)
Outputs: LOC109770216
Location: nucleoplasm
Inhibited by: ABA
Where:
  ABA = (+)-abscisate

Members (5): AET6Gv20332200, LOC109750110, LOC109758229, LOC109770216, LOC109785977